DNA replication - Fructilactobacillus carniphilus
KEGG pathway fcp03030
Organism: Fructilactobacillus carniphilus (Prokaryotes > Bacteria > Bacilli > Fructilactobacillus)
Derived from the reference map by orthology, which does not show that the pathway is active here.
Only part of this genome's gene assignments is listed here.
Class: Genetic Information Processing > Replication and repair

[Genes]
ligA (M3M37_00850): DNA ligase (NAD+) [K01972; EC 6.5.1.2]
dnaB (M3M37_06220): replicative DNA helicase [K02314; EC 5.6.2.3]
dnaG (M3M37_02185): DNA primase [K02316; EC 2.7.7.101]
polA (M3M37_02995): DNA polymerase I [K02335; EC 2.7.7.7]
dnaE (M3M37_02210): DNA polymerase III subunit alpha [K02337; EC 2.7.7.7]
dnaN (M3M37_06270): DNA polymerase III subunit beta [K02338; EC 2.7.7.7]
holA (M3M37_01615): DNA polymerase III subunit delta [K02340; EC 2.7.7.7]
holB (M3M37_04325): DNA polymerase III subunit delta' [K02341; EC 2.7.7.7]
dnaX (M3M37_04360): DNA polymerase III subunit gamma/tau [K02343; EC 2.7.7.7]
ssb (M3M37_06240): single-strand DNA-binding protein [K03111]
